Organism: Pararhizobium T808, genome GCF_029277445.1 (Alphaproteobacteria); 8 of 27 orthologous groups of one pathway present.

- FimT, Type IV pilus assembly protein FimT or FimU (COG4970): PYR65_RS24500 (WP_276121340.1, 159 aa)
- GspD, Type II/type III secretion systems/type IV pilus secretin GspD/PulD/PilQ/YscC/InvG/EscC/HrcC,GspD/ SctC family (COG1450): PYR65_RS24455 (WP_276121333.1, 704 aa)
- GspE, Type II secretion system/type IV pilus assembly ATPase GspE/PulE/PilB (COG2804): PYR65_RS24490 (WP_276121338.1, 557 aa)
- GspF, Type II secretion system/type IV pilus membrane platform protein GspF/PulF/PilC (COG1459): PYR65_RS24495 (WP_276121339.1, 332 aa)
- GspM, Type II secretion system/type IV pilus alignment protein GspM/PulM/PilN (COG3166): PYR65_RS24470 (WP_276121335.1, 297 aa)
- GspO, Type II secretion system/type IV prepilin peptidase GspO/PulO/PilD (COG1989): PYR65_RS24460 (WP_276121334.1, 160 aa)
- GspO, Type II secretion system/type IV prepilin peptidase GspO/PulO/PilD (COG2165): PYR65_RS24465 (WP_276121811.1, 150 aa), PYR65_RS24505 (WP_276121341.1, 131 aa)
- PilF, Type IV pilus assembly pilotin PilF, contains TPR repeats (COG3063): PYR65_RS05415 (WP_276120217.1, 295 aa)
Not found in this genome: EpsS (COG6003), GspC (COG3031), GspL (COG4972), GspN (COG6001), GspS (COG6002), ComE (COG4796), PulJ (COG4795), PilO (COG3167), FimV (COG3170), PilA (COG4969), PilE (COG4968), PilJ (COG6004), PilT (COG2805), PilV (COG4967), PilW (COG4966), PilX (COG4726), PilY1 (COG3419), PilX2 (COG6006), PilY2 (COG6005)

Pathway or system: Type II secretion/Type IV pili.
